Cellular respiration > glycolysis > methylglyoxal degradation > glutathione-independent glyoxalase (GLY-III)
Ceratophyllum demersum, MapMan bin assignment (PLAZA 5.0)

Identifier: 2.1.2.3
Parent bin: Cellular respiration > glycolysis > methylglyoxal degradation

Genes assigned to this bin (1):
- CDE04G1699
